A KEGG organism pathway
Organism: Ichthyobacterium seriolicida (Prokaryotes > Bacteria > Bacteroidota > Ichthyobacterium)
Genes are placed on KEGG's reference pathway by orthology. The organism may not use every step.
Only part of this genome's gene assignments is listed here.

Reactions:
  2-Succinylbenzoyl-CoA <=> 1,4-Dihydroxy-2-naphthoyl-CoA. 2-Succinylbenzoyl-CoA <=> 1,4-Dihydroxy-2-naphthoyl-CoA + H2O (R07263, EC 4.1.3.36). Catalysed by naphthoate synthase: JBKA6_0877.
  1,4-Dihydroxy-2-naphthoyl-CoA => 1,4-Dihydroxy-2-naphthoate. 1,4-Dihydroxy-2-naphthoyl-CoA + H2O <=> 1,4-Dihydroxy-2-naphthoate + CoA (R07262, EC 3.1.2.28). Catalysed by 1,4-dihydroxy-2-naphthoyl-CoA hydrolase: JBKA6_0384.

This pathway is Ubiquinone and other terpenoid-quinone biosynthesis - Ichthyobacterium seriolicida.
KEGG pathway ise00130
Class: Metabolism > Metabolism of cofactors and vitamins
